Pathway: Steroid degradation - Ammodytes marinus (lesser sand-eel)
KEGG pathway ammm00984
Organism: Ammodytes marinus (lesser sand-eel)
Projected from a reference pathway through KEGG orthologs, so not all of it need apply to this organism.
Only part of this genome's gene assignments is listed here.
Class: Metabolism > Xenobiotics biodegradation and metabolism

Reactions:
- (25R)-3-Oxocholest-4-en-26-oyl-CoA <=> (25S)-3-Oxocholest-4-en-26-oyl-CoA (R13462, EC 5.1.99.4). Catalysed by alpha-methylacyl-CoA racemase: amacr (307265573).
